EIF5A hypusination in Trichosporon asahii var. asahii CBS 8904

Class: Protein modification. Proteins placed by automatic annotation (unreviewed entries).

Member: deoxyhypusine monooxygenase (EC 1.14.99.29). Genes: LIA1 (A1Q2_06282, K1VES2)
  [eIF5A protein]-deoxyhypusine + AH2 + O2 = [eIF5A protein]-hypusine + A + H2O [RHEA:14101]
